Phenylacetate degradation in Hymenobacter wooponensis

Class: Aromatic compound metabolism. Proteins placed by automatic annotation (unreviewed entries).

Member: phenylacetate--CoA ligase (EC 6.2.1.30). Genes: EU557_00995 (A0A4Z0MT24)
  2-phenylacetate + ATP + CoA = phenylacetyl-CoA + AMP + diphosphate [RHEA:20956]
